AGORA2 Oceanobacillus jeddahense S5: Histidine metabolism
Organism: Oceanobacillus jeddahense S5
16 reactions and 26 genes.
Reactions are grouped by the subsystem they have in other AGORA2 strains.

1. ATP phosphoribosyltransferase, EC 2.4.2.17
   ATP + 5-Phospho-alpha-D-ribose 1-diphosphate -> Diphosphate + 1-(5-Phosphoribosyl)-ATP  (cytoplasm)
   Genes: BN986_RS20215 or (BN986_RS20220 and unknown gene)

2. phosphoribosyl-ATP pyrophosphatase, EC 3.6.1.31
   H2O + 1-(5-Phosphoribosyl)-ATP -> H+ + Diphosphate + 1-(5-Phosphoribosyl)-AMP  (cytoplasm)
   Genes: BN986_RS20185 and BN986_RS20185

3. phosphoribosyl-AMP cyclohydrolase, EC 3.5.4.19
   H2O + 1-(5-Phosphoribosyl)-AMP -> 1-(5-Phosphoribosyl)-5-[(5-phosphoribosylamino)methylideneamino]imidazole-4-carboxamide  (cytoplasm)
   Genes: BN986_RS20185 and BN986_RS20185

4. 1-(5-phosphoribosyl)-5-[(5-phosphoribosylamino)methylideneamino)imidazole-4-carboxamide isomerase, EC 5.3.1.16
   1-(5-Phosphoribosyl)-5-[(5-phosphoribosylamino)methylideneamino]imidazole-4-carboxamide <-> 5-[(5-phospho-1-deoxyribulos-1-ylamino)methylideneamino]-1-(5-phosphoribosyl)imidazole-4-carboxamide  (cytoplasm)
   Genes: BN986_RS20195

5. Imidazole-glycerol-3-phosphate synthase, EC 2.4.2.-
   L-glutamine + 5-[(5-phospho-1-deoxyribulos-1-ylamino)methylideneamino]-1-(5-phosphoribosyl)imidazole-4-carboxamide -> 5-Amino-1-(5-Phospho-D-ribosyl)imidazole-4-carboxamide + D-erythro-1-(Imidazol-4-yl)glycerol 3-phosphate + L-glutamate + H+  (cytoplasm)
   Genes: BN986_RS20200 and BN986_RS20190

6. imidazoleglycerol-phosphate dehydratase, EC 4.2.1.19
   D-erythro-1-(Imidazol-4-yl)glycerol 3-phosphate -> H2O + 3-(Imidazol-4-yl)-2-oxopropyl phosphate  (cytoplasm)
   Genes: BN986_RS20205

7. Histidinol-phosphate aminotransferase (EC 2.6.1.9)
   2-Oxoglutarate + L-Histidinol phosphate <-> L-glutamate + 3-(Imidazol-4-yl)-2-oxopropyl phosphate  (cytoplasm)
   Genes: BN986_RS20180 and BN986_RS14635

8. histidinol-phosphatase, EC 3.1.3.15
   H2O + L-Histidinol phosphate -> L-Histidinol + phosphate  (cytoplasm)
   Genes: BN986_RS20225

9. L-histidinol:NAD+ oxidoreductase
   L-Histidinol + NAD+ <-> H+ + L-Histidinal + NADH  (cytoplasm)
   Genes: BN986_RS20210 or BN986_RS04360

10. L-histidinal:NAD+ oxidoreductase
   H2O + L-Histidinal + NAD+ -> 2 H+ + L-histidine + NADH  (cytoplasm)
   Genes: BN986_RS20210 or BN986_RS04360

11. Histidase, EC 4.3.1.3
   L-histidine -> Ammonium + Urocanate  (cytoplasm)
   Genes: BN986_RS05630

12. Urocanase, EC 4.2.1.49
   H2O + Urocanate -> 4-Imidazolone-5-propanoate  (cytoplasm)
   Genes: BN986_RS05605

13. Imidazolonepropionase, EC 3.5.2.7
   4-Imidazolone-5-propanoate + H2O -> N-Formimidoyl-L-glutamate + H+  (cytoplasm)
   Genes: BN986_RS05610

14. formimidoylglutamase, EC 3.5.3.8
   N-Formimidoyl-L-glutamate + H2O + H+ -> Formamide + L-glutamate  (cytoplasm)
   Genes: BN986_RS05615

15. Imidazole Acetaldeyde Dehydrogenase, EC 1.2.1.3
   H2O + imidazole-4-acetaldehyde + NAD+ -> 2 H+ + imidazol-4-ylacetate + NADH  (cytoplasm)
   Genes: BN986_RS08535 or BN986_RS04840 or BN986_RS25495 or BN986_RS02150 or BN986_RS05155 or BN986_RS15000 or BN986_RS16340 or BN986_RS06290 or BN986_RS07850

16. iad[c] amidohydrolase, EC 3.5.1.4
   H2O + Indole-3-acetamide -> indole-3-acetate + Ammonium  (cytoplasm)
   Genes: BN986_RS02825